(R)-pantothenate biosynthesis in Sphingomonas changbaiensis NBRC 104936

Class: Cofactor biosynthesis. Proteins placed by automatic annotation (unreviewed entries).

Sub-pathway: (R)-pantoate from 3-methyl-2-oxobutanoate
Step 1 of 2: 3-methyl-2-oxobutanoate hydroxymethyltransferase (EC 2.1.2.11). Genes: panB (SCH01S_52_00890, A0A0E9MU19)
  (6R)-5,10-methylene-5,6,7,8-tetrahydrofolate + 3-methyl-2-oxobutanoate + H2O = 2-dehydropantoate + (6S)-5,6,7,8-tetrahydrofolate [RHEA:11824]

Sub-pathway: (R)-pantothenate from (R)-pantoate and beta-alanine
Step 1 of 1: pantoate--beta-alanine ligase (AMP-forming) (EC 6.3.2.1). Genes: panC (SCH01S_48_01770, A0A0E9MTR3)
  (R)-pantoate + beta-alanine + ATP = (R)-pantothenate + AMP + diphosphate + H(+) [RHEA:10912]
